ecModel (Yeast-Species-GEMs, ec_Dekkera_bruxellensis_GEM): Reactions with no subsystem (part 8 of 19)
Organism: Brettanomyces bruxellensis
3295 reactions and 604 genes.

1252. phosphatidylethanolamine (1-18:0, 2-18:1) transport, Golgi membrane-ER membrane (No1) (r_3827No1)
   3.5162e-11 prot_A0A3F2Y2Y9 [cytoplasm] + pmet_r_3827 [Golgi membrane] -> phosphatidylethanolamine (1-18:0, 2-18:1) [endoplasmic reticulum membrane]
   Genes: A0A3F2Y2Y9_DEKBR

1253. phosphatidylethanolamine (1-18:0, 2-18:1) transport, Golgi membrane-ER membrane (No3) (r_3827No3)
   3.5162e-11 prot_A0A3F2XZY8 [cytoplasm] + pmet_r_3827 [Golgi membrane] -> phosphatidylethanolamine (1-18:0, 2-18:1) [endoplasmic reticulum membrane]
   Genes: A0A3F2XZY8_DEKBR

1254. phosphatidylethanolamine (1-18:0, 2-18:1) transport, Golgi membrane-ER membrane (reversible) (No2) (r_3827_REVNo2)
   3.5162e-11 prot_A0A3F2XZV2 [cytoplasm] + pmet_r_3827_REV [endoplasmic reticulum membrane] -> phosphatidylethanolamine (1-18:0, 2-18:1) [Golgi membrane]
   Genes: A0A3F2XZV2_DEKBR

1255. phosphatidylethanolamine (1-18:0, 2-18:1) transport, Golgi membrane-ER membrane (reversible) (No3) (r_3827_REVNo3)
   3.5162e-11 prot_A0A3F2XZY8 [cytoplasm] + pmet_r_3827_REV [endoplasmic reticulum membrane] -> phosphatidylethanolamine (1-18:0, 2-18:1) [Golgi membrane]
   Genes: A0A3F2XZY8_DEKBR

1256. phosphatidylethanolamine (1-18:0, 2-18:1) transport, ER membrane-cell envelope (reversible) (No2) (r_3891_REVNo2)
   3.5162e-11 prot_A0A3F2XZV2 [cytoplasm] + pmet_r_3891_REV [cell envelope] -> phosphatidylethanolamine (1-18:0, 2-18:1) [endoplasmic reticulum membrane]
   Genes: A0A3F2XZV2_DEKBR

1257. phosphatidylethanolamine (1-18:0, 2-18:1) transport, ER membrane-cell envelope (reversible) (No3) (r_3891_REVNo3)
   3.5162e-11 prot_A0A3F2XZY8 [cytoplasm] + pmet_r_3891_REV [cell envelope] -> phosphatidylethanolamine (1-18:0, 2-18:1) [endoplasmic reticulum membrane]
   Genes: A0A3F2XZY8_DEKBR

1258. phosphatidylethanolamine (1-18:0, 2-18:1) transport, ER membrane-cell envelope (No2) (r_3891No2)
   3.5162e-11 prot_A0A3F2XZV2 [cytoplasm] + pmet_r_3891 [endoplasmic reticulum membrane] -> phosphatidylethanolamine (1-18:0, 2-18:1) [cell envelope]
   Genes: A0A3F2XZV2_DEKBR

1259. phosphatidylethanolamine (1-18:0, 2-18:1) transport, ER membrane-cell envelope (No3) (r_3891No3)
   3.5162e-11 prot_A0A3F2XZY8 [cytoplasm] + pmet_r_3891 [endoplasmic reticulum membrane] -> phosphatidylethanolamine (1-18:0, 2-18:1) [cell envelope]
   Genes: A0A3F2XZY8_DEKBR

1260. phosphatidylethanolamine (1-18:1, 2-18:1) transport, Golgi membrane-ER membrane (No2) (r_3828No2)
   3.5162e-11 prot_A0A3F2XZV2 [cytoplasm] + pmet_r_3828 [Golgi membrane] -> phosphatidylethanolamine (1-18:1, 2-18:1) [endoplasmic reticulum membrane]
   Genes: A0A3F2XZV2_DEKBR

1261. phosphatidylethanolamine (1-18:1, 2-18:1) [endoplasmic reticulum membrane] SLIME rxn (r_4004)
   phosphatidylethanolamine (1-18:1, 2-18:1) [endoplasmic reticulum membrane] -> 0.744046 phosphatidylethanolamine backbone [endoplasmic reticulum membrane] + 0.564934 C18:1 chain [cytoplasm]
   Note: NOTES: pseudo-reaction part of the SLIMEr formalism (PR #112); units in mg/gDWh

1262. phosphatidylethanolamine (1-18:1, 2-18:1) transport, ER membrane-lipid particle (r_3746)
   phosphatidylethanolamine (1-18:1, 2-18:1) [endoplasmic reticulum membrane] -> phosphatidylethanolamine (1-18:1, 2-18:1) [lipid particle]

1263. phosphatidylethanolamine (1-18:1, 2-18:1) transport, ER membrane-lipid particle (reversible) (r_3746_REV)
   phosphatidylethanolamine (1-18:1, 2-18:1) [lipid particle] -> phosphatidylethanolamine (1-18:1, 2-18:1) [endoplasmic reticulum membrane]

1264. phosphatidylethanolamine (1-18:1, 2-18:1) transport, mitochondrial membrane-ER membrane (reversible) (r_3780_REV)
   phosphatidylethanolamine (1-18:1, 2-18:1) [endoplasmic reticulum membrane] -> phosphatidylethanolamine (1-18:1, 2-18:1) [mitochondrial membrane]

1265. phosphatidylethanolamine (1-18:1, 2-18:1) transport, mitochondrial membrane-ER membrane (r_3780)
   phosphatidylethanolamine (1-18:1, 2-18:1) [mitochondrial membrane] -> phosphatidylethanolamine (1-18:1, 2-18:1) [endoplasmic reticulum membrane]

1266. phosphatidylethanolamine (1-18:1, 2-18:1) transport, vacuolar membrane-ER membrane (reversible) (r_3860_REV)
   phosphatidylethanolamine (1-18:1, 2-18:1) [endoplasmic reticulum membrane] -> phosphatidylethanolamine (1-18:1, 2-18:1) [vacuolar membrane]

1267. phosphatidylethanolamine (1-18:1, 2-18:1) transport, vacuolar membrane-ER membrane (r_3860)
   phosphatidylethanolamine (1-18:1, 2-18:1) [vacuolar membrane] -> phosphatidylethanolamine (1-18:1, 2-18:1) [endoplasmic reticulum membrane]

1268. phosphatidylethanolamine (1-18:1, 2-18:1) transport, ER membrane-cell envelope (arm) (arm_r_3892)
   phosphatidylethanolamine (1-18:1, 2-18:1) -> pmet_r_3892  (endoplasmic reticulum membrane)
   Genes: A0A3F2Y2Y9_DEKBR or A0A3F2XZV2_DEKBR or A0A3F2XZY8_DEKBR

1269. phosphatidylethanolamine (1-18:1, 2-18:1) transport, ER membrane-cell envelope (No1) (r_3892No1)
   3.5162e-11 prot_A0A3F2Y2Y9 [cytoplasm] + pmet_r_3892 [endoplasmic reticulum membrane] -> phosphatidylethanolamine (1-18:1, 2-18:1) [cell envelope]
   Genes: A0A3F2Y2Y9_DEKBR

1270. phosphatidylethanolamine (1-18:1, 2-18:1) transport, ER membrane-cell envelope (reversible) (arm) (arm_r_3892_REV)
   phosphatidylethanolamine (1-18:1, 2-18:1) -> pmet_r_3892_REV  (cell envelope)
   Genes: A0A3F2Y2Y9_DEKBR or A0A3F2XZV2_DEKBR or A0A3F2XZY8_DEKBR

1271. phosphatidylethanolamine (1-18:1, 2-18:1) transport, ER membrane-cell envelope (reversible) (No1) (r_3892_REVNo1)
   3.5162e-11 prot_A0A3F2Y2Y9 [cytoplasm] + pmet_r_3892_REV [cell envelope] -> phosphatidylethanolamine (1-18:1, 2-18:1) [endoplasmic reticulum membrane]
   Genes: A0A3F2Y2Y9_DEKBR

1272. phosphatidylethanolamine (1-18:1, 2-18:1) transport, Golgi membrane-ER membrane (reversible) (arm) (arm_r_3828_REV)
   phosphatidylethanolamine (1-18:1, 2-18:1) -> pmet_r_3828_REV  (endoplasmic reticulum membrane)
   Genes: A0A3F2Y2Y9_DEKBR or A0A3F2XZV2_DEKBR or A0A3F2XZY8_DEKBR

1273. phosphatidylethanolamine (1-18:1, 2-18:1) transport, Golgi membrane-ER membrane (reversible) (No1) (r_3828_REVNo1)
   3.5162e-11 prot_A0A3F2Y2Y9 [cytoplasm] + pmet_r_3828_REV [endoplasmic reticulum membrane] -> phosphatidylethanolamine (1-18:1, 2-18:1) [Golgi membrane]
   Genes: A0A3F2Y2Y9_DEKBR

1274. phosphatidylethanolamine (1-18:1, 2-18:1) transport, Golgi membrane-ER membrane (arm) (arm_r_3828)
   phosphatidylethanolamine (1-18:1, 2-18:1) -> pmet_r_3828  (Golgi membrane)
   Genes: A0A3F2Y2Y9_DEKBR or A0A3F2XZV2_DEKBR or A0A3F2XZY8_DEKBR

1275. phosphatidylethanolamine (1-18:1, 2-18:1) transport, Golgi membrane-ER membrane (No1) (r_3828No1)
   3.5162e-11 prot_A0A3F2Y2Y9 [cytoplasm] + pmet_r_3828 [Golgi membrane] -> phosphatidylethanolamine (1-18:1, 2-18:1) [endoplasmic reticulum membrane]
   Genes: A0A3F2Y2Y9_DEKBR

1276. phosphatidylethanolamine (1-18:1, 2-18:1) transport, Golgi membrane-ER membrane (No3) (r_3828No3)
   3.5162e-11 prot_A0A3F2XZY8 [cytoplasm] + pmet_r_3828 [Golgi membrane] -> phosphatidylethanolamine (1-18:1, 2-18:1) [endoplasmic reticulum membrane]
   Genes: A0A3F2XZY8_DEKBR

1277. phosphatidylethanolamine (1-18:1, 2-18:1) transport, Golgi membrane-ER membrane (reversible) (No2) (r_3828_REVNo2)
   3.5162e-11 prot_A0A3F2XZV2 [cytoplasm] + pmet_r_3828_REV [endoplasmic reticulum membrane] -> phosphatidylethanolamine (1-18:1, 2-18:1) [Golgi membrane]
   Genes: A0A3F2XZV2_DEKBR

1278. phosphatidylethanolamine (1-18:1, 2-18:1) transport, Golgi membrane-ER membrane (reversible) (No3) (r_3828_REVNo3)
   3.5162e-11 prot_A0A3F2XZY8 [cytoplasm] + pmet_r_3828_REV [endoplasmic reticulum membrane] -> phosphatidylethanolamine (1-18:1, 2-18:1) [Golgi membrane]
   Genes: A0A3F2XZY8_DEKBR

1279. phosphatidylethanolamine (1-18:1, 2-18:1) transport, ER membrane-cell envelope (reversible) (No2) (r_3892_REVNo2)
   3.5162e-11 prot_A0A3F2XZV2 [cytoplasm] + pmet_r_3892_REV [cell envelope] -> phosphatidylethanolamine (1-18:1, 2-18:1) [endoplasmic reticulum membrane]
   Genes: A0A3F2XZV2_DEKBR

1280. phosphatidylethanolamine (1-18:1, 2-18:1) transport, ER membrane-cell envelope (reversible) (No3) (r_3892_REVNo3)
   3.5162e-11 prot_A0A3F2XZY8 [cytoplasm] + pmet_r_3892_REV [cell envelope] -> phosphatidylethanolamine (1-18:1, 2-18:1) [endoplasmic reticulum membrane]
   Genes: A0A3F2XZY8_DEKBR

1281. phosphatidylethanolamine (1-18:1, 2-18:1) transport, ER membrane-cell envelope (No2) (r_3892No2)
   3.5162e-11 prot_A0A3F2XZV2 [cytoplasm] + pmet_r_3892 [endoplasmic reticulum membrane] -> phosphatidylethanolamine (1-18:1, 2-18:1) [cell envelope]
   Genes: A0A3F2XZV2_DEKBR

1282. phosphatidylethanolamine (1-18:1, 2-18:1) transport, ER membrane-cell envelope (No3) (r_3892No3)
   3.5162e-11 prot_A0A3F2XZY8 [cytoplasm] + pmet_r_3892 [endoplasmic reticulum membrane] -> phosphatidylethanolamine (1-18:1, 2-18:1) [cell envelope]
   Genes: A0A3F2XZY8_DEKBR

1283. O-Phosphoryl-Ethanolamine transport in via proton symport (No2) (r_4457No2)
   5.5556e-05 prot_A0A3F2XZV2 [cytoplasm] + pmet_r_4457 [extracellular] -> H+ [cytoplasm] + O-phosphoethanolamine [cytoplasm]
   Genes: A0A3F2XZV2_DEKBR

1284. O-phosphoethanolamine transport (r_4606)
   H+ [cytoplasm] + O-phosphoethanolamine [cytoplasm] -> H+ [endoplasmic reticulum] + O-phosphoethanolamine [endoplasmic reticulum]
   Note: NOTES: added after Gapfilling (PR #185); MNXR135002

1285. O-phosphoethanolamine transport (reversible) (r_4606_REV)
   H+ [endoplasmic reticulum] + O-phosphoethanolamine [endoplasmic reticulum] -> H+ [cytoplasm] + O-phosphoethanolamine [cytoplasm]
   Note: NOTES: added after Gapfilling (PR #185); MNXR135002

1286. O-Phosphoryl-Ethanolamine transport in via proton symport (reversible) (arm) (arm_r_4457_REV)
   H+ + O-phosphoethanolamine -> pmet_r_4457_REV  (cytoplasm)
   Genes: A0A3F2Y2Y9_DEKBR or A0A3F2XZV2_DEKBR or A0A3F2XZY8_DEKBR

1287. O-Phosphoryl-Ethanolamine transport in via proton symport (reversible) (No1) (r_4457_REVNo1)
   5.5556e-05 prot_A0A3F2Y2Y9 [cytoplasm] + pmet_r_4457_REV [cytoplasm] -> H+ [extracellular] + O-phosphoethanolamine [extracellular]
   Genes: A0A3F2Y2Y9_DEKBR

1288. O-Phosphoryl-Ethanolamine transport in via proton symport (arm) (arm_r_4457)
   H+ + O-phosphoethanolamine -> pmet_r_4457  (extracellular)
   Genes: A0A3F2Y2Y9_DEKBR or A0A3F2XZV2_DEKBR or A0A3F2XZY8_DEKBR

1289. O-Phosphoryl-Ethanolamine transport in via proton symport (No1) (r_4457No1)
   5.5556e-05 prot_A0A3F2Y2Y9 [cytoplasm] + pmet_r_4457 [extracellular] -> H+ [cytoplasm] + O-phosphoethanolamine [cytoplasm]
   Genes: A0A3F2Y2Y9_DEKBR

1290. O-Phosphoryl-Ethanolamine transport in via proton symport (No3) (r_4457No3)
   5.5556e-05 prot_A0A3F2XZY8 [cytoplasm] + pmet_r_4457 [extracellular] -> H+ [cytoplasm] + O-phosphoethanolamine [cytoplasm]
   Genes: A0A3F2XZY8_DEKBR

1291. O-Phosphoryl-Ethanolamine transport in via proton symport (reversible) (No2) (r_4457_REVNo2)
   5.5556e-05 prot_A0A3F2XZV2 [cytoplasm] + pmet_r_4457_REV [cytoplasm] -> H+ [extracellular] + O-phosphoethanolamine [extracellular]
   Genes: A0A3F2XZV2_DEKBR

1292. O-Phosphoryl-Ethanolamine transport in via proton symport (reversible) (No3) (r_4457_REVNo3)
   5.5556e-05 prot_A0A3F2XZY8 [cytoplasm] + pmet_r_4457_REV [cytoplasm] -> H+ [extracellular] + O-phosphoethanolamine [extracellular]
   Genes: A0A3F2XZY8_DEKBR

1293. prot_A0A3F2XZV4_exchange
   -> prot_A0A3F2XZV4  (cytoplasm)
   Genes: A0A3F2XZV4_DEKBR

1294. prot_A0A3F2XZV9_exchange
   -> prot_A0A3F2XZV9  (cytoplasm)
   Genes: A0A3F2XZV9_DEKBR

1295. prot_A0A3F2XZW0_exchange
   -> prot_A0A3F2XZW0  (cytoplasm)
   Genes: A0A3F2XZW0_DEKBR

1296. prot_A0A3F2XZX1_exchange
   -> prot_A0A3F2XZX1  (cytoplasm)
   Genes: A0A3F2XZX1_DEKBR

1297. prot_A0A3F2XZY8_exchange
   -> prot_A0A3F2XZY8  (cytoplasm)
   Genes: A0A3F2XZY8_DEKBR

1298. prot_A0A3F2Y005_exchange
   -> prot_A0A3F2Y005  (cytoplasm)
   Genes: A0A3F2Y005_DEKBR

1299. prot_A0A3F2Y058_exchange
   -> prot_A0A3F2Y058  (cytoplasm)
   Genes: A0A3F2Y058_DEKBR

1300. prot_A0A3F2Y071_exchange
   -> prot_A0A3F2Y071  (cytoplasm)
   Genes: A0A3F2Y071_DEKBR

1301. prot_A0A3F2Y083_exchange
   -> prot_A0A3F2Y083  (cytoplasm)
   Genes: A0A3F2Y083_DEKBR

1302. prot_A0A3F2Y086_exchange
   -> prot_A0A3F2Y086  (cytoplasm)
   Genes: A0A3F2Y086_DEKBR

1303. prot_A0A3F2Y0F2_exchange
   -> prot_A0A3F2Y0F2  (cytoplasm)
   Genes: A0A3F2Y0F2_DEKBR

1304. 4-nitrophenyl phosphate phosphohydrolase (No1) (r_4220No1)
   H2O + 4-nitrophenyl phosphate + 2.572e-06 prot_A0A3F2Y0F2 -> H+ + phosphate + 4-nitrophenol  (cytoplasm)
   Genes: A0A3F2Y0F2_DEKBR

1305. 4-nitrophenyl phosphate phosphohydrolase (reversible) (No1) (r_4220_REVNo1)
   H+ + phosphate + 4-nitrophenol + 2.572e-06 prot_A0A3F2Y0F2 -> H2O + 4-nitrophenyl phosphate  (cytoplasm)
   Genes: A0A3F2Y0F2_DEKBR

1306. prot_A0A3F2Y0G5_exchange
   -> prot_A0A3F2Y0G5  (cytoplasm)
   Genes: A0A3F2Y0G5_DEKBR

1307. prot_A0A3F2Y0H3_exchange
   -> prot_A0A3F2Y0H3  (cytoplasm)
   Genes: A0A3F2Y0H3_DEKBR

1308. prot_A0A3F2Y0T1_exchange
   -> prot_A0A3F2Y0T1  (cytoplasm)
   Genes: A0A3F2Y0T1_DEKBR

1309. Calcium-transporting ATPase 2 (EC 3.6.3.8) (Golgi Ca(2+)-ATPase) (No1) (r_4238No1)
   H2O [Golgi] + Ca(2+) [cytoplasm] + ATP [Golgi] + 7.716e-10 prot_A0A3F2Y0T1 [cytoplasm] -> H+ [Golgi] + phosphate [Golgi] + Ca(2+) [Golgi] + ADP [Golgi]
   Genes: A0A3F2Y0T1_DEKBR

1310. prot_A0A3F2Y0U1_exchange
   -> prot_A0A3F2Y0U1  (cytoplasm)
   Genes: A0A3F2Y0U1_DEKBR

1311. prot_A0A3F2Y0U8_exchange
   -> prot_A0A3F2Y0U8  (cytoplasm)
   Genes: A0A3F2Y0U8_DEKBR

1312. prot_A0A3F2Y0X7_exchange
   -> prot_A0A3F2Y0X7  (cytoplasm)
   Genes: A0A3F2Y0X7_DEKBR

1313. prot_A0A3F2Y0Y9_exchange
   -> prot_A0A3F2Y0Y9  (cytoplasm)
   Genes: A0A3F2Y0Y9_DEKBR

1314. prot_A0A3F2Y100_exchange
   -> prot_A0A3F2Y100  (cytoplasm)
   Genes: A0A3F2Y100_DEKBR

1315. ceramide-1 hydroxylase (24C) (No1) (r_0260No1)
   ceramide-1 (C24) [endoplasmic reticulum] + H+ [endoplasmic reticulum] + NADPH [endoplasmic reticulum] + oxygen [endoplasmic reticulum] + 8.5734e-10 prot_A0A3F2Y100 [cytoplasm] -> ceramide-2' (C24) [endoplasmic reticulum] + H2O [endoplasmic reticulum] + NADP(+) [endoplasmic reticulum]
   Genes: A0A3F2Y100_DEKBR

1316. ceramide-2' (sphinganine:n-C24:0OH) transport (r_1121)
   ceramide-2' (C24) [endoplasmic reticulum] -> ceramide-2' (C24) [Golgi]

1317. ceramide-2' (C24) [Golgi] SLIME rxn (r_4070)
   ceramide-2' (C24) [Golgi] -> 0.668141 ceramide backbone [Golgi] + 0.284483 C18:0 chain [cytoplasm] + 0.368644 C24:0 chain [cytoplasm]
   Note: NOTES: pseudo-reaction part of the SLIMEr formalism (PR #112); units in mg/gDWh

1318. ceramide transport (r_4051)
   ceramide backbone [Golgi] -> ceramide backbone [cytoplasm]
   Note: NOTES: pseudo-reaction part of the SLIMEr formalism (PR #112); units in mg/gDWh

1319. ceramide-2' (sphinganine:n-C24:0OH) transport (reversible) (r_1121_REV)
   ceramide-2' (C24) [Golgi] -> ceramide-2' (C24) [endoplasmic reticulum]

1320. ceramide-1 hydroxylase (26C) (No1) (r_0262No1)
   ceramide-1 (C26) [endoplasmic reticulum] + H+ [endoplasmic reticulum] + NADPH [endoplasmic reticulum] + oxygen [endoplasmic reticulum] + 8.5734e-10 prot_A0A3F2Y100 [cytoplasm] -> ceramide-2' (C26) [endoplasmic reticulum] + H2O [endoplasmic reticulum] + NADP(+) [endoplasmic reticulum]
   Genes: A0A3F2Y100_DEKBR

1321. ceramide-2' (sphinganine:n-C26:0OH) transport (r_1122)
   ceramide-2' (C26) [endoplasmic reticulum] -> ceramide-2' (C26) [Golgi]

1322. ceramide-2' (C26) [Golgi] SLIME rxn (r_4071)
   ceramide-2' (C26) [Golgi] -> 0.696195 ceramide backbone [Golgi] + 0.284483 C18:0 chain [cytoplasm] + 0.396698 C26:0 chain [cytoplasm]
   Note: NOTES: pseudo-reaction part of the SLIMEr formalism (PR #112); units in mg/gDWh

1323. ceramide-2' (sphinganine:n-C26:0OH) transport (reversible) (r_1122_REV)
   ceramide-2' (C26) [Golgi] -> ceramide-2' (C26) [endoplasmic reticulum]

1324. ceramide-3 synthase (24C) (No1) (r_0267No1)
   ceramide-2 (C24) [endoplasmic reticulum] + H+ [endoplasmic reticulum] + NADPH [endoplasmic reticulum] + oxygen [endoplasmic reticulum] + 8.5734e-10 prot_A0A3F2Y100 [cytoplasm] -> ceramide-3 (C24) [endoplasmic reticulum] + H2O [endoplasmic reticulum] + NADP(+) [endoplasmic reticulum]
   Genes: A0A3F2Y100_DEKBR

1325. ceramide-3 (Phytosphingosine:n-C24:0OH) transport (r_1123)
   ceramide-3 (C24) [endoplasmic reticulum] -> ceramide-3 (C24) [Golgi]

1326. ceramide-3 (C24) [Golgi] SLIME rxn (r_4072)
   ceramide-3 (C24) [Golgi] -> 0.684141 ceramide backbone [Golgi] + 0.284483 C18:0 chain [cytoplasm] + 0.368644 C24:0 chain [cytoplasm]
   Note: NOTES: pseudo-reaction part of the SLIMEr formalism (PR #112); units in mg/gDWh

1327. ceramide-3 (Phytosphingosine:n-C24:0OH) transport (reversible) (r_1123_REV)
   ceramide-3 (C24) [Golgi] -> ceramide-3 (C24) [endoplasmic reticulum]

1328. ceramide-4 synthase (24C) (No1) (r_0269No1)
   ceramide-3 (C24) [endoplasmic reticulum] + H+ [endoplasmic reticulum] + NADPH [endoplasmic reticulum] + oxygen [endoplasmic reticulum] + 8.5734e-10 prot_A0A3F2Y100 [cytoplasm] -> ceramide-4 (C24) [endoplasmic reticulum] + H2O [endoplasmic reticulum] + NADP(+) [endoplasmic reticulum]
   Genes: A0A3F2Y100_DEKBR

1329. ceramide transport (reversible) (r_1678_REV)
   ceramide-4 (C24) [endoplasmic reticulum] -> ceramide-4 (C24) [Golgi]

1330. ceramide transport (r_1678)
   ceramide-4 (C24) [Golgi] -> ceramide-4 (C24) [endoplasmic reticulum]

1331. ceramide-4 (C24) [Golgi] SLIME rxn (r_4074)
   ceramide-4 (C24) [Golgi] -> 0.70014 ceramide backbone [Golgi] + 0.284483 C18:0 chain [cytoplasm] + 0.368644 C24:0 chain [cytoplasm]
   Note: NOTES: pseudo-reaction part of the SLIMEr formalism (PR #112); units in mg/gDWh

1332. ceramide-3 synthase (26C) (No1) (r_0268No1)
   ceramide-2 (C26) [endoplasmic reticulum] + H+ [endoplasmic reticulum] + NADPH [endoplasmic reticulum] + oxygen [endoplasmic reticulum] + 8.5734e-10 prot_A0A3F2Y100 [cytoplasm] -> ceramide-3 (C26) [endoplasmic reticulum] + H2O [endoplasmic reticulum] + NADP(+) [endoplasmic reticulum]
   Genes: A0A3F2Y100_DEKBR

1333. ceramide-3 (Phytosphingosine:n-C26:0OH) transport (r_1124)
   ceramide-3 (C26) [endoplasmic reticulum] -> ceramide-3 (C26) [Golgi]

1334. ceramide-3 (C26) [Golgi] SLIME rxn (r_4073)
   ceramide-3 (C26) [Golgi] -> 0.712194 ceramide backbone [Golgi] + 0.284483 C18:0 chain [cytoplasm] + 0.396698 C26:0 chain [cytoplasm]
   Note: NOTES: pseudo-reaction part of the SLIMEr formalism (PR #112); units in mg/gDWh

1335. ceramide-3 (Phytosphingosine:n-C26:0OH) transport (reversible) (r_1124_REV)
   ceramide-3 (C26) [Golgi] -> ceramide-3 (C26) [endoplasmic reticulum]

1336. ceramide-4 synthase (26C) (No1) (r_0270No1)
   ceramide-3 (C26) [endoplasmic reticulum] + H+ [endoplasmic reticulum] + NADPH [endoplasmic reticulum] + oxygen [endoplasmic reticulum] + 8.5734e-10 prot_A0A3F2Y100 [cytoplasm] -> ceramide-4 (C26) [endoplasmic reticulum] + H2O [endoplasmic reticulum] + NADP(+) [endoplasmic reticulum]
   Genes: A0A3F2Y100_DEKBR

1337. ceramide transport (reversible) (r_1681_REV)
   ceramide-4 (C26) [endoplasmic reticulum] -> ceramide-4 (C26) [Golgi]

1338. ceramide transport (r_1681)
   ceramide-4 (C26) [Golgi] -> ceramide-4 (C26) [endoplasmic reticulum]

1339. ceramide-4 (C26) [Golgi] SLIME rxn (r_4075)
   ceramide-4 (C26) [Golgi] -> 0.728194 ceramide backbone [Golgi] + 0.284483 C18:0 chain [cytoplasm] + 0.396698 C26:0 chain [cytoplasm]
   Note: NOTES: pseudo-reaction part of the SLIMEr formalism (PR #112); units in mg/gDWh

1340. prot_A0A3F2Y108_exchange
   -> prot_A0A3F2Y108  (cytoplasm)
   Genes: A0A3F2Y108_DEKBR

1341. prot_A0A3F2Y141_exchange
   -> prot_A0A3F2Y141  (cytoplasm)
   Genes: A0A3F2Y141_DEKBR

1342. prot_A0A3F2Y144_exchange
   -> prot_A0A3F2Y144  (cytoplasm)
   Genes: A0A3F2Y144_DEKBR

1343. prot_A0A3F2Y173_exchange
   -> prot_A0A3F2Y173  (cytoplasm)
   Genes: A0A3F2Y173_DEKBR

1344. prot_A0A3F2Y1A4_exchange
   -> prot_A0A3F2Y1A4  (cytoplasm)
   Genes: A0A3F2Y1A4_DEKBR

1345. prot_A0A3F2Y1I4_exchange
   -> prot_A0A3F2Y1I4  (cytoplasm)
   Genes: A0A3F2Y1I4_DEKBR

1346. prot_A0A3F2Y1K5_exchange
   -> prot_A0A3F2Y1K5  (cytoplasm)
   Genes: A0A3F2Y1K5_DEKBR

1347. prot_A0A3F2Y1L7_exchange
   -> prot_A0A3F2Y1L7  (cytoplasm)
   Genes: A0A3F2Y1L7_DEKBR

1348. prot_A0A3F2Y1P0_exchange
   -> prot_A0A3F2Y1P0  (cytoplasm)
   Genes: A0A3F2Y1P0_DEKBR

1349. prot_A0A3F2Y1P5_exchange
   -> prot_A0A3F2Y1P5  (cytoplasm)
   Genes: A0A3F2Y1P5_DEKBR

1350. Tyramine:oxygen oxidoreductase(deaminating)(flavin-containing) (No1) (r_4673No1)
   H2O + oxygen + tyramine + 3.4722e-06 prot_A0A3F2Y1P5 -> ammonium + hydrogen peroxide + (4-hydroxyphenyl)acetaldehyde  (cytoplasm)
   Genes: A0A3F2Y1P5_DEKBR

1351. Phenethylamine:oxygen oxidoreductase (deaminating) (No1) (r_4674No1)
   H2O + oxygen + phenylethylamine + 6.9793e-06 prot_A0A3F2Y1P5 -> ammonium + hydrogen peroxide + phenylacetaldehyde  (cytoplasm)
   Genes: A0A3F2Y1P5_DEKBR

1352. phenylacetaldehyde transport (r_2002)
   phenylacetaldehyde [cytoplasm] -> phenylacetaldehyde [extracellular]

1353. phenylacetaldehyde transport (reversible) (r_2002_REV)
   phenylacetaldehyde [extracellular] -> phenylacetaldehyde [cytoplasm]

1354. phenylacetaldehyde transport (r_2003)
   phenylacetaldehyde [cytoplasm] -> phenylacetaldehyde [mitochondrion]

1355. phenylacetaldehyde transport (reversible) (r_2003_REV)
   phenylacetaldehyde [mitochondrion] -> phenylacetaldehyde [cytoplasm]

1356. primary-amine oxidase (No1) (r_4675No1)
   H2O + oxygen + trimethylenediamine + 8.4482e-09 prot_A0A3F2Y1P5 -> 3-aminopropanal + ammonium + hydrogen peroxide  (cytoplasm)
   Genes: A0A3F2Y1P5_DEKBR

1357. "4-(2-Aminoethyl)-1,2-benzenediol:oxygen oxidoreductase(deaminating)(flavin-containing)" (No1) (r_4676No1)
   H2O + oxygen + dopamine + 2.0576e-06 prot_A0A3F2Y1P5 -> ammonium + hydrogen peroxide + 3,4-dihydroxyphenylacetaldehyde  (cytoplasm)
   Genes: A0A3F2Y1P5_DEKBR

1358. methylamine:oxygen oxidoreductase (deaminating) (copper-containing) (No1) (r_5091No1)
   H2O + oxygen + methylamine + 4.4803e-05 prot_A0A3F2Y1P5 -> ammonium + formaldehyde + hydrogen peroxide  (cytoplasm)
   Genes: A0A3F2Y1P5_DEKBR

1359. prot_A0A3F2Y1R4_exchange
   -> prot_A0A3F2Y1R4  (cytoplasm)
   Genes: A0A3F2Y1R4_DEKBR

1360. prot_A0A3F2Y1S0_exchange
   -> prot_A0A3F2Y1S0  (cytoplasm)
   Genes: A0A3F2Y1S0_DEKBR

1361. prot_A0A3F2Y1T9_exchange
   -> prot_A0A3F2Y1T9  (cytoplasm)
   Genes: A0A3F2Y1T9_DEKBR

1362. prot_A0A3F2Y1U0_exchange
   -> prot_A0A3F2Y1U0  (cytoplasm)
   Genes: CYC1 [A0A3F2Y1U0_DEKBR]

1363. prot_A0A3F2Y1W1_exchange
   -> prot_A0A3F2Y1W1  (cytoplasm)
   Genes: A0A3F2Y1W1_DEKBR

1364. prot_A0A3F2Y1W5_exchange
   -> prot_A0A3F2Y1W5  (cytoplasm)
   Genes: A0A3F2Y1W5_DEKBR

1365. prot_A0A3F2Y1W9_exchange
   -> prot_A0A3F2Y1W9  (cytoplasm)
   Genes: A0A3F2Y1W9_DEKBR

1366. prot_A0A3F2Y1Y6_exchange
   -> prot_A0A3F2Y1Y6  (cytoplasm)
   Genes: A0A3F2Y1Y6_DEKBR

1367. prot_A0A3F2Y1Z1_exchange
   -> prot_A0A3F2Y1Z1  (cytoplasm)
   Genes: A0A3F2Y1Z1_DEKBR

1368. prot_A0A3F2Y1Z4_exchange
   -> prot_A0A3F2Y1Z4  (cytoplasm)
   Genes: A0A3F2Y1Z4_DEKBR

1369. prot_A0A3F2Y211_exchange
   -> prot_A0A3F2Y211  (cytoplasm)
   Genes: A0A3F2Y211_DEKBR

1370. prot_A0A3F2Y217_exchange
   -> prot_A0A3F2Y217  (cytoplasm)
   Genes: A0A3F2Y217_DEKBR

1371. prot_A0A3F2Y223_exchange
   -> prot_A0A3F2Y223  (cytoplasm)
   Genes: A0A3F2Y223_DEKBR

1372. prot_A0A3F2Y248_exchange
   -> prot_A0A3F2Y248  (cytoplasm)
   Genes: A0A3F2Y248_DEKBR

1373. prot_A0A3F2Y267_exchange
   -> prot_A0A3F2Y267  (cytoplasm)
   Genes: A0A3F2Y267_DEKBR

1374. prot_A0A3F2Y280_exchange
   -> prot_A0A3F2Y280  (cytoplasm)
   Genes: URA7 [A0A3F2Y280_DEKBR]

1375. prot_A0A3F2Y282_exchange
   -> prot_A0A3F2Y282  (cytoplasm)
   Genes: A0A3F2Y282_DEKBR

1376. prot_A0A3F2Y285_exchange
   -> prot_A0A3F2Y285  (cytoplasm)
   Genes: A0A3F2Y285_DEKBR

1377. prot_A0A3F2Y293_exchange
   -> prot_A0A3F2Y293  (cytoplasm)
   Genes: A0A3F2Y293_DEKBR

1378. prot_A0A3F2Y298_exchange
   -> prot_A0A3F2Y298  (cytoplasm)
   Genes: A0A3F2Y298_DEKBR

1379. prot_A0A3F2Y2D0_exchange
   -> prot_A0A3F2Y2D0  (cytoplasm)
   Genes: A0A3F2Y2D0_DEKBR

1380. prot_A0A3F2Y2D7_exchange
   -> prot_A0A3F2Y2D7  (cytoplasm)
   Genes: A0A3F2Y2D7_DEKBR

1381. prot_A0A3F2Y2I8_exchange
   -> prot_A0A3F2Y2I8  (cytoplasm)
   Genes: A0A3F2Y2I8_DEKBR

1382. prot_A0A3F2Y2J8_exchange
   -> prot_A0A3F2Y2J8  (cytoplasm)
   Genes: A0A3F2Y2J8_DEKBR

1383. prot_A0A3F2Y2L6_exchange
   -> prot_A0A3F2Y2L6  (cytoplasm)
   Genes: A0A3F2Y2L6_DEKBR

1384. prot_A0A3F2Y2N0_exchange
   -> prot_A0A3F2Y2N0  (cytoplasm)
   Genes: A0A3F2Y2N0_DEKBR

1385. prot_A0A3F2Y2N5_exchange
   -> prot_A0A3F2Y2N5  (cytoplasm)
   Genes: A0A3F2Y2N5_DEKBR

1386. prot_A0A3F2Y2P1_exchange
   -> prot_A0A3F2Y2P1  (cytoplasm)
   Genes: A0A3F2Y2P1_DEKBR

1387. prot_A0A3F2Y2P8_exchange
   -> prot_A0A3F2Y2P8  (cytoplasm)
   Genes: A0A3F2Y2P8_DEKBR

1388. prot_A0A3F2Y2Q2_exchange
   -> prot_A0A3F2Y2Q2  (cytoplasm)
   Genes: A0A3F2Y2Q2_DEKBR

1389. prot_A0A3F2Y2U2_exchange
   -> prot_A0A3F2Y2U2  (cytoplasm)
   Genes: A0A3F2Y2U2_DEKBR

1390. prot_A0A3F2Y2X4_exchange
   -> prot_A0A3F2Y2X4  (cytoplasm)
   Genes: A0A3F2Y2X4_DEKBR

1391. prot_A0A3F2Y2X8_exchange
   -> prot_A0A3F2Y2X8  (cytoplasm)
   Genes: A0A3F2Y2X8_DEKBR

1392. prot_A0A3F2Y2Y4_exchange
   -> prot_A0A3F2Y2Y4  (cytoplasm)
   Genes: A0A3F2Y2Y4_DEKBR

1393. prot_A0A3F2Y2Y8_exchange
   -> prot_A0A3F2Y2Y8  (cytoplasm)
   Genes: A0A3F2Y2Y8_DEKBR

1394. prot_A0A3F2Y2Y9_exchange
   -> prot_A0A3F2Y2Y9  (cytoplasm)
   Genes: A0A3F2Y2Y9_DEKBR

1395. prot_A0A3F2Y312_exchange
   -> prot_A0A3F2Y312  (cytoplasm)
   Genes: A0A3F2Y312_DEKBR

1396. prot_A0A3F2Y330_exchange
   -> prot_A0A3F2Y330  (cytoplasm)
   Genes: A0A3F2Y330_DEKBR

1397. prot_A0A3F2Y334_exchange
   -> prot_A0A3F2Y334  (cytoplasm)
   Genes: A0A3F2Y334_DEKBR

1398. prot_A0A3F2Y338_exchange
   -> prot_A0A3F2Y338  (cytoplasm)
   Genes: A0A3F2Y338_DEKBR

1399. prot_A0A3F2Y353_exchange
   -> prot_A0A3F2Y353  (cytoplasm)
   Genes: A0A3F2Y353_DEKBR

1400. prot_A0A3F2Y364_exchange
   -> prot_A0A3F2Y364  (cytoplasm)
   Genes: A0A3F2Y364_DEKBR

1401. prot_A0A3F2Y365_exchange
   -> prot_A0A3F2Y365  (cytoplasm)
   Genes: A0A3F2Y365_DEKBR

1402. prot_A0A3F2Y3A8_exchange
   -> prot_A0A3F2Y3A8  (cytoplasm)
   Genes: A0A3F2Y3A8_DEKBR

1403. prot_A0A3F2Y3C2_exchange
   -> prot_A0A3F2Y3C2  (cytoplasm)
   Genes: A0A3F2Y3C2_DEKBR

1404. prot_A0A3F2Y3G0_exchange
   -> prot_A0A3F2Y3G0  (cytoplasm)
   Genes: A0A3F2Y3G0_DEKBR

1405. prot_A0A3F2Y3G4_exchange
   -> prot_A0A3F2Y3G4  (cytoplasm)
   Genes: A0A3F2Y3G4_DEKBR

1406. 5-hydroxyisourate amidohydrolase (No1) (r_4817No1)
   H2O + 5-hydroxyisourate + 1.615e-06 prot_A0A3F2Y3G4 -> H+ + 5-hydroxy-2-oxo-4-ureido-2,5-dihydro-1H-imidazole-5-carboxylate  (cytoplasm)
   Genes: A0A3F2Y3G4_DEKBR

1407. prot_A0A3F2Y3G9_exchange
   -> prot_A0A3F2Y3G9  (cytoplasm)
   Genes: A0A3F2Y3G9_DEKBR

1408. prot_A0A3F2Y3I3_exchange
   -> prot_A0A3F2Y3I3  (cytoplasm)
   Genes: A0A3F2Y3I3_DEKBR

1409. prot_A0A3F2Y3I5_exchange
   -> prot_A0A3F2Y3I5  (cytoplasm)
   Genes: A0A3F2Y3I5_DEKBR

1410. 4PP-IP5 depyrophosphorylation to IP6 (No1) (r_0073No1)
   pmet_r_0073 + 7.3099e-06 prot_A0A3F2Y3I5 -> 2 H+ + myo-inositol hexakisphosphate + phosphate  (cytoplasm)
   Genes: A0A3F2Y3I5_DEKBR

1411. inositol hexakisphosphate transport (r_1849)
   myo-inositol hexakisphosphate [cytoplasm] -> myo-inositol hexakisphosphate [nucleus]

1412. inositol hexakisphosphate transport (reversible) (r_1849_REV)
   myo-inositol hexakisphosphate [nucleus] -> myo-inositol hexakisphosphate [cytoplasm]

1413. myo-inositol phosphate transport via diffusion (extracellular to periplasm) (reversible) (r_4452_REV)
   myo-inositol hexakisphosphate [cytoplasm] -> myo-inositol hexakisphosphate [extracellular]
   Note: NOTES: added after the Biolog update (PR #149); seed:rxn08925;myo-inositol hexakisphosphate_P Source

1414. myo-inositol phosphate transport via diffusion (extracellular to periplasm) (r_4452)
   myo-inositol hexakisphosphate [extracellular] -> myo-inositol hexakisphosphate [cytoplasm]
   Note: NOTES: added after the Biolog update (PR #149); seed:rxn08925;myo-inositol hexakisphosphate_P Source

1415. 4PP-IP5 depyrophosphorylation to IP6 (reversible) (arm) (arm_r_0073_REV)
   2 H+ + myo-inositol hexakisphosphate + phosphate -> pmet_r_0073_REV  (cytoplasm)
   Genes: A0A3F2Y3I5_DEKBR or A0A3F2Y4V4_DEKBR

1416. 4PP-IP5 depyrophosphorylation to IP6 (reversible) (No1) (r_0073_REVNo1)
   7.3099e-06 prot_A0A3F2Y3I5 + pmet_r_0073_REV -> 4-diphospho-1D-myo-inositol pentakisphosphate + H2O  (cytoplasm)
   Genes: A0A3F2Y3I5_DEKBR

1417. 4PP-IP5 depyrophosphorylation to IP6 (arm) (arm_r_0073)
   4-diphospho-1D-myo-inositol pentakisphosphate + H2O -> pmet_r_0073  (cytoplasm)
   Genes: A0A3F2Y3I5_DEKBR or A0A3F2Y4V4_DEKBR

1418. 4PP-IP5 depyrophosphorylation to IP6 (No2) (r_0073No2)
   pmet_r_0073 + 7.3099e-06 prot_A0A3F2Y4V4 -> 2 H+ + myo-inositol hexakisphosphate + phosphate  (cytoplasm)
   Genes: A0A3F2Y4V4_DEKBR

1419. 6PP-IP5 depyrophosphorylation to IP6 (reversible) (arm) (arm_r_0092_REV)
   2 H+ + myo-inositol hexakisphosphate + phosphate -> pmet_r_0092_REV  (cytoplasm)
   Genes: A0A3F2Y3I5_DEKBR or A0A3F2Y4V4_DEKBR

1420. 6PP-IP5 depyrophosphorylation to IP6 (reversible) (No1) (r_0092_REVNo1)
   7.3099e-06 prot_A0A3F2Y3I5 + pmet_r_0092_REV -> 6-diphospho-1D-myo-inositol pentakisphosphate + H2O  (cytoplasm)
   Genes: A0A3F2Y3I5_DEKBR

1421. 6PP-IP5 depyrophosphorylation to IP6 (arm) (arm_r_0092)
   6-diphospho-1D-myo-inositol pentakisphosphate + H2O -> pmet_r_0092  (cytoplasm)
   Genes: A0A3F2Y3I5_DEKBR or A0A3F2Y4V4_DEKBR

1422. 6PP-IP5 depyrophosphorylation to IP6 (No1) (r_0092No1)
   7.3099e-06 prot_A0A3F2Y3I5 + pmet_r_0092 -> 2 H+ + myo-inositol hexakisphosphate + phosphate  (cytoplasm)
   Genes: A0A3F2Y3I5_DEKBR

1423. 6PP-IP5 depyrophosphorylation to IP6 (No2) (r_0092No2)
   7.3099e-06 prot_A0A3F2Y4V4 + pmet_r_0092 -> 2 H+ + myo-inositol hexakisphosphate + phosphate  (cytoplasm)
   Genes: A0A3F2Y4V4_DEKBR

1424. 6PP-IP5 depyrophosphorylation to IP6 (reversible) (No2) (r_0092_REVNo2)
   7.3099e-06 prot_A0A3F2Y4V4 + pmet_r_0092_REV -> 6-diphospho-1D-myo-inositol pentakisphosphate + H2O  (cytoplasm)
   Genes: A0A3F2Y4V4_DEKBR

1425. 4PP-IP5 depyrophosphorylation to IP6 (reversible) (No2) (r_0073_REVNo2)
   7.3099e-06 prot_A0A3F2Y4V4 + pmet_r_0073_REV -> 4-diphospho-1D-myo-inositol pentakisphosphate + H2O  (cytoplasm)
   Genes: A0A3F2Y4V4_DEKBR

1426. 5PP-IP5 pyrophosphorylation to 4,5-PP2-IP4 (No1) (r_0088No1)
   5-diphospho-1D-myo-inositol pentakisphosphate + 2 H+ + phosphate + 7.3099e-06 prot_A0A3F2Y3I5 -> 4,5-bis(diphospho)-1D-myo-inositol tetrakisphosphate + H2O  (cytoplasm)
   Genes: A0A3F2Y3I5_DEKBR

1427. 5PP-IP5 pyrophosphorylation to 4,5-PP2-IP4 (reversible) (No1) (r_0088_REVNo1)
   4,5-bis(diphospho)-1D-myo-inositol tetrakisphosphate + H2O + 7.3099e-06 prot_A0A3F2Y3I5 -> 5-diphospho-1D-myo-inositol pentakisphosphate + 2 H+ + phosphate  (cytoplasm)
   Genes: A0A3F2Y3I5_DEKBR

1428. 5-diphosphoinositol-1,2,3,4,6-pentakisphosphate diphosphohydrolase (r_0082), EC 3.6.1.52, 3.6.1.60
   5-diphospho-1D-myo-inositol pentakisphosphate + H2O -> 2 H+ + myo-inositol hexakisphosphate + phosphate  (cytoplasm)
   Genes: A0A3F2Y4V4_DEKBR

1429. 5PP-IP5 pyrophosphorylation to 5,6-PP2-IP4 (No1) (r_0089No1)
   5-diphospho-1D-myo-inositol pentakisphosphate + 2 H+ + phosphate + 7.3099e-06 prot_A0A3F2Y3I5 -> 5,6-bis(diphospho)-1D-myo-inositol tetrakisphosphate + H2O  (cytoplasm)
   Genes: A0A3F2Y3I5_DEKBR

1430. diphosphoinositol-1,3,4,6-tetrakisphosphate diphosphohydrolase (r_0357), EC 3.6.1.52, 3.6.1.60
   5,6-bis(diphospho)-1D-myo-inositol tetrakisphosphate + 3 H2O -> 6 H+ + myo-inositol 1,3,4,5,6-pentakisphosphate + 3 phosphate  (cytoplasm)
   Genes: A0A3F2Y4V4_DEKBR

1431. 1D-myo-inositol 1,3,4,5,6-pentakisphosphate diffusion (r_1560)
   myo-inositol 1,3,4,5,6-pentakisphosphate [cytoplasm] -> myo-inositol 1,3,4,5,6-pentakisphosphate [nucleus]

1432. 1D-myo-inositol 1,3,4,5,6-pentakisphosphate diffusion (reversible) (r_1560_REV)
   myo-inositol 1,3,4,5,6-pentakisphosphate [nucleus] -> myo-inositol 1,3,4,5,6-pentakisphosphate [cytoplasm]

1433. 5PP-IP5 pyrophosphorylation to 5,6-PP2-IP4 (reversible) (No1) (r_0089_REVNo1)
   5,6-bis(diphospho)-1D-myo-inositol tetrakisphosphate + H2O + 7.3099e-06 prot_A0A3F2Y3I5 -> 5-diphospho-1D-myo-inositol pentakisphosphate + 2 H+ + phosphate  (cytoplasm)
   Genes: A0A3F2Y3I5_DEKBR

1434. prot_A0A3F2Y3I9_exchange
   -> prot_A0A3F2Y3I9  (cytoplasm)
   Genes: A0A3F2Y3I9_DEKBR

1435. prot_A0A3F2Y3K8_exchange
   -> prot_A0A3F2Y3K8  (cytoplasm)
   Genes: A0A3F2Y3K8_DEKBR

1436. prot_A0A3F2Y3P2_exchange
   -> prot_A0A3F2Y3P2  (cytoplasm)
   Genes: A0A3F2Y3P2_DEKBR

1437. prot_A0A3F2Y3S7_exchange
   -> prot_A0A3F2Y3S7  (cytoplasm)
   Genes: ATP17 [A0A3F2Y3S7_DEKBR]

1438. prot_A0A3F2Y3S8_exchange
   -> prot_A0A3F2Y3S8  (cytoplasm)
   Genes: A0A3F2Y3S8_DEKBR

1439. prot_A0A3F2Y3U7_exchange
   -> prot_A0A3F2Y3U7  (cytoplasm)
   Genes: A0A3F2Y3U7_DEKBR

1440. prot_A0A3F2Y3V0_exchange
   -> prot_A0A3F2Y3V0  (cytoplasm)
   Genes: A0A3F2Y3V0_DEKBR

1441. prot_A0A3F2Y3X3_exchange
   -> prot_A0A3F2Y3X3  (cytoplasm)
   Genes: A0A3F2Y3X3_DEKBR

1442. prot_A0A3F2Y3Y0_exchange
   -> prot_A0A3F2Y3Y0  (cytoplasm)
   Genes: A0A3F2Y3Y0_DEKBR

1443. urate:oxygen oxidoreductase (No1) (r_4657No1)
   H2O + oxygen + urate + 1.5347e-05 prot_A0A3F2Y3Y0 -> hydrogen peroxide + 5-hydroxyisourate  (cytoplasm)
   Genes: A0A3F2Y3Y0_DEKBR

1444. prot_A0A3F2Y400_exchange
   -> prot_A0A3F2Y400  (cytoplasm)
   Genes: A0A3F2Y400_DEKBR

1445. prot_A0A3F2Y447_exchange
   -> prot_A0A3F2Y447  (cytoplasm)
   Genes: A0A3F2Y447_DEKBR

1446. 3-hexaprenyl-4,5-dihydroxybenzoate hydroxylase (No2) (r_0043No2)
   pmet_r_0043 + 5.4897e-06 prot_A0A3F2Y447 -> 3-hexaprenyl-4,5-dihydroxybenzoic acid  (cytoplasm)
   Genes: A0A3F2Y447_DEKBR

1447. prot_A0A3F2Y451_exchange
   -> prot_A0A3F2Y451  (cytoplasm)
   Genes: A0A3F2Y451_DEKBR

1448. prot_A0A3F2Y461_exchange
   -> prot_A0A3F2Y461  (cytoplasm)
   Genes: A0A3F2Y461_DEKBR

1449. catalase (No1) (r_0255No1)
   2 hydrogen peroxide + 9.8155e-11 prot_A0A3F2Y461 -> 2 H2O + oxygen  (cytoplasm)
   Genes: A0A3F2Y461_DEKBR

1450. prot_A0A3F2Y462_exchange
   -> prot_A0A3F2Y462  (cytoplasm)
   Genes: A0A3F2Y462_DEKBR

1451. prot_A0A3F2Y476_exchange
   -> prot_A0A3F2Y476  (cytoplasm)
   Genes: A0A3F2Y476_DEKBR

1452. prot_A0A3F2Y4B7_exchange
   -> prot_A0A3F2Y4B7  (cytoplasm)
   Genes: A0A3F2Y4B7_DEKBR

1453. prot_A0A3F2Y4D7_exchange
   -> prot_A0A3F2Y4D7  (cytoplasm)
   Genes: A0A3F2Y4D7_DEKBR

1454. prot_A0A3F2Y4G7_exchange
   -> prot_A0A3F2Y4G7  (cytoplasm)
   Genes: A0A3F2Y4G7_DEKBR

1455. prot_A0A3F2Y4H1_exchange
   -> prot_A0A3F2Y4H1  (cytoplasm)
   Genes: A0A3F2Y4H1_DEKBR

1456. prot_A0A3F2Y4H8_exchange
   -> prot_A0A3F2Y4H8  (cytoplasm)
   Genes: A0A3F2Y4H8_DEKBR

1457. prot_A0A3F2Y4M2_exchange
   -> prot_A0A3F2Y4M2  (cytoplasm)
   Genes: A0A3F2Y4M2_DEKBR

1458. prot_A0A3F2Y4N0_exchange
   -> prot_A0A3F2Y4N0  (cytoplasm)
   Genes: A0A3F2Y4N0_DEKBR

1459. prot_A0A3F2Y4N6_exchange
   -> prot_A0A3F2Y4N6  (cytoplasm)
   Genes: HEM2 [A0A3F2Y4N6_DEKBR]

1460. prot_A0A3F2Y4P4_exchange
   -> prot_A0A3F2Y4P4  (cytoplasm)
   Genes: A0A3F2Y4P4_DEKBR

1461. prot_A0A3F2Y4Q4_exchange
   -> prot_A0A3F2Y4Q4  (cytoplasm)
   Genes: A0A3F2Y4Q4_DEKBR

1462. prot_A0A3F2Y4R0_exchange
   -> prot_A0A3F2Y4R0  (cytoplasm)
   Genes: A0A3F2Y4R0_DEKBR

1463. prot_A0A3F2Y4V4_exchange
   -> prot_A0A3F2Y4V4  (cytoplasm)
   Genes: A0A3F2Y4V4_DEKBR

1464. prot_A0A3F2Y4X1_exchange
   -> prot_A0A3F2Y4X1  (cytoplasm)
   Genes: A0A3F2Y4X1_DEKBR

1465. prot_A0A3F2Y4X5_exchange
   -> prot_A0A3F2Y4X5  (cytoplasm)
   Genes: A0A3F2Y4X5_DEKBR

1466. prot_A0A3F2Y503_exchange
   -> prot_A0A3F2Y503  (cytoplasm)
   Genes: A0A3F2Y503_DEKBR

1467. leukotriene A4 hydrolase (No1) (r_0703No1)
   H2O + leukotriene A4 + 9.6417e-10 prot_A0A3F2Y503 -> (5S,6S)-di-HETE  (cytoplasm)
   Genes: A0A3F2Y503_DEKBR

1468. leukotriene A4 hydrolase (reversible) (No1) (r_0703_REVNo1)
   (5S,6S)-di-HETE + 9.6417e-10 prot_A0A3F2Y503 -> H2O + leukotriene A4  (cytoplasm)
   Genes: A0A3F2Y503_DEKBR

1469. leukotriene A4 hydrolase (No1) (r_0705No1)
   H2O + leukotriene A4 + 9.6417e-10 prot_A0A3F2Y503 -> Delta(6)-trans,Delta(8)-cis-leukotriene B4  (cytoplasm)
   Genes: A0A3F2Y503_DEKBR

1470. leukotriene A4 hydrolase (reversible) (No1) (r_0705_REVNo1)
   Delta(6)-trans,Delta(8)-cis-leukotriene B4 + 9.6417e-10 prot_A0A3F2Y503 -> H2O + leukotriene A4  (cytoplasm)
   Genes: A0A3F2Y503_DEKBR

1471. leukotriene A4 hydrolase (No1) (r_0707No1)
   H2O + leukotriene A4 + 9.6417e-10 prot_A0A3F2Y503 -> leukotriene B4  (cytoplasm)
   Genes: A0A3F2Y503_DEKBR